MapMan bin: Vesicle trafficking > endocytic trafficking > ubiquitylated cargo adaptation > cargo deubiquitination
Species: Micromonas commoda
Database: MapMan bin assignment (PLAZA 5.0)
Identifier: 22.4.3.2
Parent bin: Vesicle trafficking > endocytic trafficking > ubiquitylated cargo adaptation
Child terms with annotated genes: Vesicle trafficking > endocytic trafficking > ubiquitylated cargo adaptation > cargo deubiquitination > deubiquitinase recruiting protein (BRO1) (1)

Vesicle trafficking > endocytic trafficking > ubiquitylated cargo adaptation > cargo deubiquitination > deubiquitinase recruiting protein (BRO1) (1):
MCO15G191
